# protein > synthesis > ribosomal protein > unknown > large subunit > L34

Organism: Physcomitrium patens
Source: MapMan bin assignment (MapMan 3, cosmoss V1.6)

Genes assigned to this bin (2):
- Pp1s27_326V6.1
- Pp1s33_304V6.1

Identifier: 29.2.1.99.2.34
Parent bin: protein > synthesis > ribosomal protein > unknown > large subunit
